Organism: Sulfurimonas crateris. Proteins placed by automatic annotation (unreviewed entries).

Member: dTDP-4-dehydrorhamnose 3,5-epimerase (EC 5.1.3.13). Genes: rfbC (FCU45_04810, A0A4U2Z6H8)
  dTDP-4-dehydro-6-deoxy-alpha-D-glucose = dTDP-4-dehydro-beta-L-rhamnose [RHEA:16969]
Member: dTDP-4-dehydrorhamnose reductase (EC 1.1.1.133). Genes: rfbD (FCU45_04805, A0A4U2Z7S9)
  dTDP-beta-L-rhamnose + NADP(+) = dTDP-4-dehydro-beta-L-rhamnose + NADPH + H(+) [RHEA:21796]

Pathway: dTDP-L-rhamnose biosynthesis (carbohydrate biosynthesis) in Sulfurimonas crateris.
